Clusters of the STRING functional association network
Organism: Bacillus spizizenii TU-B-10

Peptidase S11, D-alanyl-D-alanine carboxypeptidase A, and Transglycosylase: dacA, GYO_RS27895, ldcB, GYO_RS33315, dacB
Mixed, incl. DivIVA domain, and Asymmetric cell division: divIVA, comN, minJ, swrA, racA
Mixed, incl. NlpC/P60 family, and Ell wall binding domain 2 (CWB2): lytF, lytE, sigI, GYO_RS29630, mreBH, GYO_RS32665, cwlS, lytG, cwlO, ftsX, ftsE, GYO_RS40205, GYO_RS40210, lytA
Regulation of phosphorelay signal transduction system, and NlpC/P60 family: GYO_RS32665, cwlS, cwlO, ftsX, ftsE
Ell wall binding domain 2 (CWB2), and Amidase activity: lytF, lytG, GYO_RS40205, GYO_RS40210, lytA
Mixed, incl. Thylakoid, and Adenosine deaminase activity: GYO_1884, pgeF, GYO_RS30640, GYO_RS30650, GYO_RS30655
Horizontal gene transfer, and SPOR domain: nin, nucA, coiA, smf, GYO_RS34580, comGG, GYO_2728, GYO_2729, GYO_2730, comGE, comGD, comGC, comGB, comGA, GYO_RS35060, GYO_RS35070, radC, maf, spoIIB, GYO_RS36080, GYO_3050, comFC, comFB, comFA, ssbB, GYO_RS42340
Horizontal gene transfer: nin, nucA, coiA, smf, GYO_RS34580, comGG, GYO_2728, comGE, comGD, comGC, comGB, comGA, GYO_RS35060, GYO_RS35070, GYO_RS36080, comFC, comFB, comFA, ssbB
Prokaryotic N-terminal methylation site, and Horizontal gene transfer: comGG, GYO_2728, comGE, comGD, comGC, comGB, comGA, GYO_RS35060, GYO_RS35070, GYO_RS36080, comFA
Prokaryotic N-terminal methylation site, and Secretion: comGE, comGD, comGC, comGB, comGA
Mostly uncharacterized, incl. tRNA (adenine) methyltransferase activity, and Tetratricopeptide repeat: GYO_RS26430, GYO_RS44065, GYO_1006, GYO_RS26445, GYO_RS27855, GYO_RS27970, GYO_RS30220, GYO_RS30315, GYO_RS34850, trmK, GYO_2784, GYO_RS39735
Mixed, incl. tRNA (adenine) methyltransferase activity, and Tetratricopeptide repeat: GYO_RS27855, GYO_RS27970, GYO_RS30220, GYO_RS30315, GYO_RS34850, trmK, GYO_RS39735
Mixed, incl. Ribonucleoside-diphosphate reductase complex, and tRNA methylthiolation: miaB, GYO_RS31625, miaA, hfq, GYO_RS31640, GYO_RS31645, GYO_2095, nrdI, nrdE, nrdF, GYO_RS31665, GYO_RS31875, pghL
Mixed, incl. Ribonucleoside-diphosphate reductase complex, and NUDIX hydrolase-like domain superfamily: GYO_RS31640, GYO_2095, nrdI, nrdE, nrdF, GYO_RS31665
Mixed, incl. Iron-sulfur cluster assembly, and tRNA processing: GYO_RS23885, GYO_RS28410, GYO_RS35260, GYO_RS35265, GYO_RS35270, GYO_RS35275, GYO_RS35280, GYO_RS35285, GYO_RS35290, GYO_RS35325, GYO_RS35715, GYO_RS35720, GYO_RS35725, mltG, GYO_RS35735, ruvX, GYO_RS35745, GYO_RS35755, GYO_RS35760, GYO_RS35765, yrrD, recD2, GYO_RS35780, trmU, GYO_RS35790, cymR, GYO_RS35800, nifS, thiI, GYO_RS36820, GYO_RS37185, GYO_RS38280, GYO_RS38310, sufB, sufU, sufS, sufD, sufC, GYO_RS38600, GYO_RS38605
Mixed, incl. Iron-sulfur cluster assembly, and Rhodanese-like domain: GYO_RS23885, GYO_RS28410, GYO_RS35260, GYO_RS35265, GYO_RS35270, GYO_RS35275, GYO_RS35280, GYO_RS35285, GYO_RS35290, GYO_RS35325, trmU, GYO_RS35790, cymR, nifS, thiI, GYO_RS36820, GYO_RS37185, GYO_RS38280, GYO_RS38310, sufB, sufU, sufS, sufD, sufC, GYO_RS38600, GYO_RS38605
Iron-sulfur cluster assembly, and tRNA thio-modification: GYO_RS23885, GYO_RS28410, trmU, GYO_RS35790, cymR, nifS, thiI, GYO_RS36820, GYO_RS38280, GYO_RS38310, sufB, sufU, sufS, sufD, sufC, GYO_RS38600, GYO_RS38605
SUF system FeS cluster assembly, SufBD, and Ferrous iron binding: sufB, sufU, sufS, sufD, sufC
[2Fe-2S] cluster assembly, and tRNA thio-modification: trmU, GYO_RS35790, cymR, nifS, thiI, GYO_RS36820
DsrEFH-like, and TusA-like domain: GYO_RS35265, GYO_RS35270, GYO_RS35275, GYO_RS35280, GYO_RS35285, GYO_RS35290
Mixed, incl. Peptidase U32, and Single-stranded DNA helicase activity: GYO_RS35715, GYO_RS35720, GYO_RS35725, mltG, GYO_RS35735, ruvX, GYO_RS35745, GYO_RS35755, GYO_RS35760, GYO_RS35765, yrrD, recD2, GYO_RS35780, GYO_RS35800
Mixed, incl. Single-stranded DNA helicase activity, and PRC-barrel domain: GYO_RS35755, GYO_RS35760, GYO_RS35765, yrrD, recD2, GYO_RS35780, GYO_RS35800
Mixed, incl. Peptidase U32, and RNA capping: GYO_RS35715, GYO_RS35720, GYO_RS35725, mltG, GYO_RS35735, ruvX, GYO_RS35745
Ribosome: rplY, rplK, rplA, rplJ, rplL, rpsL, rpsG, GYO_0139, tuf, rpsJ, rplC, rplD, rplW, rplB, rplV, rpsC, GYO_0149, rpmC, rpsQ, rplN, rplX, rplE, rpsN, rpsH, rplF, rplR, rpsE, rpmD, rplO, rpmJ, rpsM, rplQ, rplM, rpsI, rpsN-2, rpmB, rpsP, rplS, rpsB, tsf, rpsA, rpmG, efp, rpsT, rpmA, rplU, tig, rplT, rpsD, rpmE2, rpmE, rplI, rpsF
Ribonucleoside monophosphate biosynthetic process, and Arginine biosynthesis: guaB, purT, guaA, pbuG, purE, purK, purB, purC, purS, purQ, purL, purF, purM, purN, purH, purD, GYO_RS28425, argC, argJ, argB, argD, carA, carB, argF, GYO_RS28465, purU, pyrR, pyrP, pyrB, pyrC, carA-2, carB-2, pyrK, pyrD, pyrF, pyrE, pbuX, xpt, argR, folD, GYO_RS44245, argH, argG, guaC, pucK, glyA, pyrG, nupG, purA, pbuO
Ribonucleoside monophosphate biosynthetic process, and Nucleobase cation symporter 2 family: guaB, purT, guaA, pbuG, purE, purK, purB, purC, purS, purQ, purL, purF, purM, purN, purH, purD, carB, purU, pyrR, pyrP, pyrB, pyrC, carA-2, carB-2, pyrK, pyrD, pyrF, pyrE, pbuX, xpt, folD, guaC, pucK, glyA, pyrG, nupG, purA, pbuO
Purine biosynthesis, and Permease family: guaB, purT, guaA, pbuG, purE, purK, purB, purC, purS, purQ, purL, purF, purM, purN, purH, purD, purU, pbuX, xpt, folD, guaC, glyA, pyrG, nupG, purA, pbuO
Purine biosynthesis: guaB, guaA, purE, purK, purB, purC, purS, purQ, purL, purF, purM, purN, purH, purD, guaC, pyrG, purA
De novo IMP biosynthetic process: purE, purK, purB, purC, purS, purQ, purL, purF, purM, purN, purH, purD
De novo IMP biosynthetic process: purQ, purL, purF, purM, purN, purH, purD
Ribosome: rplY, rplK, rplA, rplJ, rplL, rpsL, rpsG, GYO_0139, rpsJ, rplC, rplD, rplW, rplB, rplV, rpsC, GYO_0149, rpmC, rpsQ, rplN, rplX, rplE, rpsN, rpsH, rplF, rplR, rpsE, rpmD, rplO, rpmJ, rpsM, rplQ, rplM, rpsI, rpsN-2, rpmB, rpsP, rplS, rpsB, rpsA, rpmG, rpsT, rpmA, rplU, rplT, rpsD, rpmE, rplI, rpsF
GMP biosynthesis, and IMP dehydrogenase/GMP reductase: guaB, guaA, guaC, pyrG, purA
Ribosomal subunit: rplY, rplK, rplA, rplJ, rplL, rpsL, rpsG, GYO_0139, rpsJ, rplC, rplD, rplW, rplB, rplV, rpsC, GYO_0149, rpmC, rpsQ, rplN, rplX, rplE, rpsN, rpsH, rplF, rplR, rpsE, rpmD, rplO, rpsM, rplQ, rplM, rpsI, rpsN-2, rpsP, rplS, rpsB, rpsA, rpmA, rplU, rplT, rpsD, rplI, rpsF
Azaguanine-like transporters, and Purine salvage: pbuG, pbuX, xpt, nupG, pbuO
De novo UMP biosynthetic process, and Xanthine/uracil permease: carB, pyrR, pyrP, pyrB, pyrC, carA-2, carB-2, pyrK, pyrD, pyrF, pyrE, pucK
De novo UMP biosynthetic process: pyrC, carA-2, carB-2, pyrK, pyrD, pyrF, pyrE
Arginine biosynthesis, and Aspartate/ornithine carbamoyltransferase: argC, argJ, argB, argD, carA, argF, GYO_RS28465, argR, GYO_RS44245, argH, argG
Arginine biosynthesis: argC, argJ, argB, argD, carA, argF
Ribosomal subunit: rplK, rplA, rplJ, rplL, rpsL, rpsG, GYO_0139, rpsJ, rplC, rplD, rplW, rplB, rplV, rpsC, GYO_0149, rpmC, rpsQ, rplN, rplX, rplE, rpsH, rplF, rplR, rpsE, rpmD, rplO, rpsM, rplQ, rplM, rpsI, rpsP, rplS, rpsB, rpmA, rplU, rplT, rpsD, rpsF
Pyrimidine metabolism, and Adenine metabolic process: dck, dgk, tmk, tilS, hpt, GYO_RS26635, guaD, ade, dut, thyA, deoD, GYO_RS33045, dfrA, thyA-2, GYO_RS33905, cdd, comEB, udk, apt, GYO_RS36085, GYO_RS38385, upp, tdk, GYO_RS42245, GYO_RS26010
